glycine cleavage

Organism: Trifolium pratense
Source: RedcloverCyc enzyme list, placed on PMN pathways by enzyme name (computationally predicted pathway/genome database)

Steps:
1. glycine + a [glycine-cleavage complex H protein] N6-[(R)-lipoyl]-L-lysine + H+ <=> a [glycine-cleavage complex H protein] N6-aminomethyldihydrolipoyl-L-lysine + CO2 (EC 1.4.4.2; GCVP-RXN)
   enzyme: glycine decarboxylase, encoded by TP57577_TGAC_V2_GENE36085, TP57577_TGAC_V2_GENE20996, TP57577_TGAC_V2_GENE13011
   follows step 3
2. a [glycine-cleavage complex H protein] N6-aminomethyldihydrolipoyl-L-lysine + a tetrahydrofolate <=> a [glycine-cleavage complex H protein] N6-dihydrolipoyl-L-lysine + a 5,10-methylenetetrahydrofolate + ammonium (EC 2.1.2.10; GCVT-RXN)
   enzyme: aminomethyltransferase, encoded by TP57577_TGAC_V2_GENE37066, TP57577_TGAC_V2_GENE20996, TP57577_TGAC_V2_GENE23092
3. a [glycine-cleavage complex H protein] N6-dihydrolipoyl-L-lysine + NAD+ <=> a [glycine-cleavage complex H protein] N6-[(R)-lipoyl]-L-lysine + NADH + H+ (EC 1.8.1.4; RXN-8629)
   enzyme: H-Gcv-protein-(dihydrolipoyl)lysine:NAD+ oxidoreductase, encoded by TP57577_TGAC_V2_GENE20996

Genes (5): TP57577_TGAC_V2_GENE36085, TP57577_TGAC_V2_GENE20996, TP57577_TGAC_V2_GENE13011, TP57577_TGAC_V2_GENE37066, TP57577_TGAC_V2_GENE23092

Identifier: GLYCLEAV-PWY
Synonyms: glycine cleavage system; glycine decarboxylase complex; gcv system; glycine cleavage complex
Pathway class: Glycine Degradation
Evidence in the reference record: experimental

Summary (from the reference record of this pathway):
General Background 2-oxo acid dehydrogenase complexes convert 2-oxo acids to the corresponding acyl-CoA derivatives and produce NADH and CO2 in an irreversible reaction. Five members of this family are known at present, including the pyruvate dehydrogenase complex (PDHC), the 2-oxoglutarate dehydrogenase complex (OGDHC), the branched-chain α-keto acid dehydrogenase complex (BCDHC), the glycine cleavage complex (GDHC - this pathway), and the acetoin dehydrogenase complex (ADHC). They all function at strategic points in (usually aerobic) catabolic pathways and are subject to stringent control [PMID 9655933]. With the exception of GDHC, the 2-oxo acid dehydrogenase complexes share a common structure. They consist of three main components, namely a 2-oxo acid dehydrogenase (E1), a dihydrolipoamide acyltransferase (E2), and dihydrolipoamide dehydrogenase (E3). In Gram-positive bacteria and mitochondria, the E1 component is a heterodimer composed of two subunits, while in Gram-negative bacteria it is made of a single type of subunit. In all cases described so far, many copies of each subunit assemble to form the full complex. For example, the Escherichia coli K-12 pyruvate dehydrogenase comprises 24, 24, and 12 units of the E1, E2, and E3 components, respectively. The core of the complex is made of either 24 (Gram-negative bacteria) or 60 (mitochondria) E2 units, which contain the lipoyl active site in the form of lipoyllysine, as well as binding sites for the other two subunits. E1, which contains a thiamine diphosphate cofactor, catalyzes the binding of the 2-oxo acid to the lipoyl group of E2, which then transfers an acyl group (the nature of the acyl group depends on the particular enzyme) to coenzyme A, forming an acyl-CoA. During this transfer, the lipoyl group is reduced to dihydrolipoyl. E3 then transfers the protons to NAD, forming NADH and restoring the dihydrolipoyllysine group back to lipoyllysine. Cryoelectron microscopy of PDHC from Geobacillus stearothermophilus [PMID 12411477] and ox kidney [PMID 11752427] has revealed that the E2 inner core is surrounded by an outer shell of E1 and E3 components, with the lipoyl domains confined to the annular space between them where they must make successive journeys between the three types of active sites (E1-E3), which are physically far apart [PMID 12795594]. About This Pathway In eukaryotes the mitochondrial glycine cleavage complex (glycine decarboxylase complex) is a loosely-associated multienzyme complex that catalyzes the oxidative cleavage of glycine to carbon dioxide, ammonia, and a methylene group, in a multistep reaction (in [PMID 15791207]). The methylene group, carried by 5,10-methylenetetrahydropteroyl mono-L-glutamate, enters cellular one-carbon metabolism. In mammals, it is the primary pathway for glycine catabolism [PMID 6402507]. The glycine cleavage complex is composed of four different proteins: the P-protein (EC 1.4.4.2, glycine dehydrogenase (aminomethyl-transferring)); the T-protein (EC 2.1.2.10, aminomethyltransferase); the L-protein (EC 1.8.1.4, dihydrolipoyl dehydrogenase); and the H-protein (lipoyl-carrier protein, a non-enzyme that contains a lipoyl group that interacts successively with the three other components of the complex during the enzymatic reactions. The L-protein (also known as the E3 component) also participates in the pyruvate decarboxylation to acetyl CoA, the 2-oxoglutarate decarboxylation to succinyl-CoA, and the 2-oxoisovalerate decarboxylation to isobutanoyl-CoA multienzyme systems. In plants, this complex is known as the glycine decarboxylase complex and functions in photorespiration. Its components from the mitochondria of Pisum sativum (pea) leaf have been extensively studied [PMID 3080433] and reviewed in [PMID 11286922]. In vertebrates, the components of the glycine cleavage complex from Gallus gallus (chicken) have been well studied [PMID 1993704, 1526969, 1993703]. The glycine cleavage complex is also present in bacteria as shown here for the Escherichia coli glycine cleavage system [PMID 11495998]. In addition, components of the glycine cleavage complex have been characterized in archaea including the T-protein from Pyrococcus horikoshii [PMID 15272174] and the L-protein from halophilic archaebacteria [PMID 6426463, 8655478] (although the role of the L-protein in glycine metabolism in halophiles is unclear [PMID 8655478]). In yeast, studies have been done on the regulation of genes encoding components of the glycine cleavage complex [PMID 12702322]. In humans, non-ketotic hyperglycinemia results from deficiency-causing mutations in the genes encoding P-protein, or T-protein. This autosomal recessively inherited disorder results in accumulation of large amounts of glycine in body fluids such as plasma and cerebrospinal fluid, causing severe neurological symptoms [PMID 16450403] and in [PMID 16051266]. Mutations in gene DLD that encodes L-protein can result in lipoamide dehydrogenase deficiency, a disease with multiple physiological symptoms and significant morbidity [PMID 9934985]. Crystal structures of the components of the glycine cleavage complex have been determined from plant, animal, and bacterial sources. References include: P-protein [PMID 15791207], T-protein [PMID 15272174, 16051266], L-protein [PMID 10806386], and H-protein [PMID 10806386]. The reactions of the glycine cleavage complex are reversible, and also provide a route for glycine biosynthesis (see MetaCyc pathway glycine biosynthesis II).
